A KEGG organism pathway
Organism: Fervidibacillus halotolerans (Prokaryotes > Bacteria > Bacilli > Fervidibacillus)
Derived from the reference map by orthology, which does not show that the pathway is active here.
Only part of this genome's gene assignments is listed here.

Reactions:
* 3-Methyl-2-oxobutanoic acid => L-Valine. L-Valine + H2O + NAD+ <=> 3-Methyl-2-oxobutanoic acid + Ammonia + NADH + H+ (R01434, EC 1.4.1.9). Catalysed by leucine dehydrogenase: OE105_07085.
* (S)-3-Methyl-2-oxopentanoic acid => L-Isoleucine. L-Isoleucine + NAD+ + H2O <=> (S)-3-Methyl-2-oxopentanoic acid + Ammonia + NADH + H+ (R02196, EC 1.4.1.9). Catalysed by leucine dehydrogenase: OE105_07085.
* L-Leucine <=> 4-Methyl-2-oxopentanoate. L-Leucine + H2O + NAD+ <=> 4-Methyl-2-oxopentanoate + Ammonia + NADH + H+ (R01088, EC 1.4.1.9). Catalysed by leucine dehydrogenase: OE105_07085.

This pathway is Valine, leucine and isoleucine biosynthesis - Fervidibacillus halotolerans.
KEGG pathway fhl00290
Class: Metabolism > Amino acid metabolism
